Arginine biosynthesis - Neobacillus thermocopriae
KEGG pathway ntm00220
Organism: Neobacillus thermocopriae (Prokaryotes > Bacteria > Bacilli > Neobacillus)
The steps and any description are KEGG's general ones. This genome's genes are matched to them by orthology.
Class: Metabolism > Amino acid metabolism

## Ornithine biosynthesis, glutamate => ornithine (module M00028, complete in this genome)
1) L-Glutamate => N-Acetyl-L-glutamate. Acetyl-CoA + L-Glutamate <=> CoA + N-Acetyl-L-glutamate (R00259, EC 2.3.1.1). Catalysed by glutamate N-acetyltransferase / amino-acid N-acetyltransferase: BTDUT50_04890.
2) N-Acetyl-L-glutamate => N-Acetyl-L-glutamate 5-phosphate. ATP + N-Acetyl-L-glutamate <=> ADP + N-Acetyl-L-glutamate 5-phosphate (R02649, EC 2.7.2.8). Catalysed by acetylglutamate kinase: argB (BTDUT50_04895).
3) N-Acetyl-L-glutamate 5-phosphate => N-Acetyl-L-glutamate 5-semialdehyde. N-Acetyl-L-glutamate 5-semialdehyde + Orthophosphate + NADP+ <=> N-Acetyl-L-glutamate 5-phosphate + NADPH + H+ (R03443, EC 1.2.1.38). Catalysed by N-acetyl-gamma-glutamyl-phosphate reductase: BTDUT50_04885.
4) N-Acetyl-L-glutamate 5-semialdehyde => N-Acetylornithine. N-Acetylornithine + 2-Oxoglutarate <=> N-Acetyl-L-glutamate 5-semialdehyde + L-Glutamate (R02283, EC 2.6.1.11). Catalysed by acetylornithine/N-succinyldiaminopimelate aminotransferase: BTDUT50_04900.
5) N-Acetylornithine <=> L-Ornithine. N-Acetylornithine + L-Glutamate <=> L-Ornithine + N-Acetyl-L-glutamate (R02282, EC 2.3.1.35). Catalysed by glutamate N-acetyltransferase / amino-acid N-acetyltransferase: BTDUT50_04890.

## Arginine biosynthesis, ornithine => arginine (module M00844, complete in this genome)
1) Carbamoyl phosphate + L-Ornithine => L-Citrulline. Carbamoyl phosphate + L-Ornithine <=> Orthophosphate + L-Citrulline (R01398, EC 2.1.3.3). Catalysed by ornithine carbamoyltransferase: argF (BTDUT50_04915).
2) L-Citrulline + L-Aspartate => N-(L-Arginino)succinate. ATP + L-Citrulline + L-Aspartate <=> AMP + Diphosphate + N-(L-Arginino)succinate (R01954, EC 6.3.4.5). Catalysed by argininosuccinate synthase: BTDUT50_13260.
3) N-(L-Arginino)succinate => L-Arginine + Fumarate. N-(L-Arginino)succinate <=> Fumarate + L-Arginine (R01086, EC 4.3.2.1). Catalysed by argininosuccinate lyase: argH (BTDUT50_13255).

## Ornithine-ammonia cycle (module M00978, partly present)
1) Ammonia => L-Glutamine. ATP + L-Glutamate + Ammonia <=> ADP + Orthophosphate + L-Glutamine (R00253, EC 6.3.1.2). Catalysed by glutamine synthetase: glnA (BTDUT50_08485), glnA (BTDUT50_09085).
2) L-Glutamine => Carbamoyl phosphate. 2 ATP + L-Glutamine + HCO3- + H2O <=> 2 ADP + Orthophosphate + L-Glutamate + Carbamoyl phosphate (R00575, EC 6.3.5.5). Catalysed by carbamoyl-phosphate synthase large subunit: BTDUT50_07030, BTDUT50_04910; carbamoyl-phosphate synthase small subunit: BTDUT50_07025.
3) Carbamoyl phosphate => L-Citrulline. Reaction R01398 (argF), as in step 1 of module M00844.
4) L-Citrulline => N-(L-Arginino)succinate. Reaction R01954 (BTDUT50_13260), as in step 2 of module M00844.
5) N-(L-Arginino)succinate => L-Arginine. Reaction R01086 (argH), as in step 3 of module M00844.
6) L-Arginine => CO2 + Ammonia. Reaction R13308. No gene is listed for this step.

## Further reactions
  L-Arginine => L-Ornithine + Urea. L-Arginine + H2O <=> L-Ornithine + Urea (R00551, EC 3.5.3.1). Catalysed by arginase: rocF (BTDUT50_00815).
  L-Glutamate <=> Ammonia. L-Glutamate + NAD+ + H2O <=> 2-Oxoglutarate + Ammonia + NADH + H+ (R00243, EC 1.4.1.2). Catalysed by glutamate dehydrogenase: BTDUT50_10565, BTDUT50_14310.
  L-Arginine <=> L-Citrulline. 2 L-Arginine + 3 Reduced flavodoxin + 4 Oxygen <=> 2 L-Citrulline + 2 Nitric oxide + 3 Oxidized flavodoxin + 4 H2O (R11711, EC 1.14.14.47). Catalysed by nitric-oxide synthase, bacterial: BTDUT50_00060.
  L-Glutamine => Ammonia. L-Glutamine + H2O <=> L-Glutamate + Ammonia (R00256, EC 3.5.1.2, 6.3.5.5). Catalysed by carbamoyl-phosphate synthase large subunit: BTDUT50_07030, BTDUT50_04910; carbamoyl-phosphate synthase small subunit: BTDUT50_07025; phosphoribosylformylglycinamidine synthase subunit PurQ / glutaminase: BTDUT50_00375.
  2-Oxoglutarate => L-Glutamate. L-Aspartate + 2-Oxoglutarate <=> Oxaloacetate + L-Glutamate (R00355, EC 2.6.1.1). Catalysed by aspartate aminotransferase: BTDUT50_10250.

## Modules complete in this genome
  Ornithine biosynthesis, glutamate => ornithine (M00028)
  Arginine biosynthesis, ornithine => arginine (M00844)
